Organism: Secundilactobacillus silagincola. Proteins placed by automatic annotation (unreviewed entries).

Sub-pathway: chorismate from D-erythrose 4-phosphate and phosphoenolpyruvate
Step 2 of 7: 3-dehydroquinate synthase (EC 4.2.3.4). Genes: aroB (IWT5_01298, A0A1Z5J266)
  7-phospho-2-dehydro-3-deoxy-D-arabino-heptonate = 3-dehydroquinate + phosphate [RHEA:21968]
Step 3 of 7: 3-dehydroquinate dehydratase (EC 4.2.1.10). Genes: aroD (IWT5_01345, A0A1Z5J2Z2)
  3-dehydroquinate = 3-dehydroshikimate + H2O [RHEA:21096]
Step 4 of 7: shikimate dehydrogenase (NADP(+)) (EC 1.1.1.25); quinate/shikimate dehydrogenase [NAD(P)(+)] (EC 1.1.1.282); quinate/shikimate dehydrogenase (NAD(+)) (EC 1.1.1.24). Genes: aroE (IWT5_01300, A0A1Z5J2A7)
  shikimate + NADP(+) = 3-dehydroshikimate + NADPH + H(+) [RHEA:17737]
  L-quinate + NAD(+) = 3-dehydroquinate + NADH + H(+) [RHEA:22364]
  shikimate + NAD(+) = 3-dehydroshikimate + NADH + H(+) [RHEA:17741]
Step 5 of 7: shikimate kinase (EC 2.7.1.71). Genes: aroK (IWT5_01384, A0A1Z5J3D5)
  shikimate + ATP = 3-phosphoshikimate + ADP + H(+) [RHEA:13121]
Step 6 of 7: 3-phosphoshikimate 1-carboxyvinyltransferase (EC 2.5.1.19). Genes: aroA (IWT5_01386, A0A1Z5J2F6)
  3-phosphoshikimate + phosphoenolpyruvate = 5-O-(1-carboxyvinyl)-3-phosphoshikimate + phosphate [RHEA:21256]
Step 7 of 7: chorismate synthase (EC 4.2.3.5). Genes: aroC (IWT5_01387, A0A1Z5J2F9)
  5-O-(1-carboxyvinyl)-3-phosphoshikimate = chorismate + phosphate [RHEA:21020]

Pathway: chorismate biosynthesis (metabolic intermediate biosynthesis) in Secundilactobacillus silagincola.
